Chromatin organisation > nucleosome remodeling > ISWI chromatin remodeling complexes > ISWI-CRA complex > component FHA
Amborella trichopoda, MapMan bin assignment (PLAZA 5.0)

Identifier: 12.4.2.3.3
Parent bin: Chromatin organisation > nucleosome remodeling > ISWI chromatin remodeling complexes > ISWI-CRA complex

Genes assigned to this bin (1):
- ATR0561G144
